Pathway: Starch and sucrose metabolism - Brucella anthropi OAB
KEGG pathway oah00500
Organism: Brucella anthropi OAB (Prokaryotes > Bacteria > Alphaproteobacteria > Brucella)
Projected from a reference pathway through KEGG orthologs, so not all of it need apply to this organism.
Class: Metabolism > Carbohydrate metabolism

Reactions:
* D-Glucose 1-phosphate => UDP-glucose. UTP + D-Glucose 1-phosphate <=> Diphosphate + UDP-glucose (R00289, EC 2.7.7.9). Catalysed by UTP--glucose-1-phosphate uridylyltransferase: galU (DR92_3977).
* D-Glucose 1-phosphate <=> D-Glucose 6-phosphate (R08639, EC 5.4.2.2). Catalysed by phosphoglucomutase: pgm (DR92_183).
* D-Glucose 1-phosphate => CDP-glucose. CTP + D-Glucose 1-phosphate <=> Diphosphate + CDP-glucose (R00956, EC 2.7.7.33). Catalysed by glucose-1-phosphate cytidylyltransferase: DR92_3096.
* D-Glucose => D-Glucose 6-phosphate. ATP + D-Glucose <=> ADP + D-Glucose 6-phosphate (R00299, EC 2.7.1.2). Catalysed by glucokinase: glk (DR92_896).
* D-Glucose 6-phosphate <=> D-Fructose 6-phosphate (R00771, EC 5.3.1.9). Catalysed by glucose-6-phosphate isomerase: DR92_2571.
* UDP-glucose + D-Glucose 6-phosphate => alpha,alpha'-Trehalose 6-phosphate. UDP-glucose + alpha-D-Glucose 6-phosphate <=> UDP + alpha,alpha'-Trehalose 6-phosphate (R02737, EC 2.4.1.15). Catalysed by trehalose 6-phosphate synthase: otsA (DR92_2197).
* alpha,alpha'-Trehalose 6-phosphate => alpha,alpha-Trehalose. alpha,alpha'-Trehalose 6-phosphate + H2O <=> alpha,alpha-Trehalose + Orthophosphate (R02778, EC 3.1.3.12). Catalysed by trehalose 6-phosphate phosphatase: otsB (DR92_2198).
* Cellobiose => D-Glucose. Cellobiose + H2O <=> 2 D-Glucose (R00306, EC 3.2.1.21). Catalysed by beta-glucosidase: DR92_3781.
* Cellodextrin => Cellobiose + D-Glucose. Cellodextrin + (n-2) H2O <=> (n-2) D-Glucose + Cellobiose (R02887, EC 3.2.1.21). Catalysed by beta-glucosidase: DR92_3781.
* D-Fructose => D-Fructose 6-phosphate. ATP + D-Fructose <=> ADP + D-Fructose 6-phosphate (R00760, EC 2.7.1.4). Catalysed by fructokinase: DR92_118.
* beta-D-Glucoside => D-Glucose. beta-D-Glucoside + H2O <=> D-Glucose + ROH (R03527, EC 3.2.1.21). Catalysed by beta-glucosidase: DR92_3781.
